Pathway: Pinene, camphor and geraniol degradation - Deinococcus radiodurans
KEGG pathway dra00907
Organism: Deinococcus radiodurans (Prokaryotes > Bacteria > Deinococcota > Deinococcus)
Derived from the reference map by orthology, which does not show that the pathway is active here.
Class: Metabolism > Metabolism of terpenoids and polyketides

## Reactions
  7-Methyl-3-oxo-6-octenoyl-CoA => 5-Methylhex-4-enoyl-CoA. 7-Methyl-3-oxo-6-octenoyl-CoA + CoA <=> 5-Methylhex-4-enoyl-CoA + Acetyl-CoA (R08091, EC 2.3.1.16). Catalysed by acetyl-CoA acyltransferase: DR_2480.
  5-Methyl-3-oxo-4-hexenoyl-CoA => 3-Methylcrotonyl-CoA. 5-Methyl-3-oxo-4-hexenoyl-CoA + CoA <=> 3-Methylcrotonyl-CoA + Acetyl-CoA (R08095, EC 2.3.1.16). Catalysed by acetyl-CoA acyltransferase: DR_2480.

## Compounds on the reference map, across all species
Acetyl-CoA; 2-Methylpropanoyl-CoA; (+)-Camphor; (-)-Camphor; 3-(4-Methylpent-3-en-1-yl)pent-2-enedioyl-CoA; Geranial; Geraniol; Geranoyl-CoA; alpha-Pinene-oxide; 5-Oxo-1,2-campholide; (+)-Bornane-2,5-dione; 3-Methylcrotonyl-CoA; (+)-exo-5-Hydroxycamphor; (Z)-2-Methyl-5-isopropylhexa-2,5-dienal; 3-Hydroxy-3-(4-methylpent-3-en-1-yl)glutaryl-CoA; [(1R)-2,2,3-Trimethyl-5-oxocyclopent-3-enyl]acetyl-CoA; cis-Citral; (R)-(+)-Citronellal; beta-Citronellol; Nerol; alpha-Pinene; Pinocarvone; (S)-(-)-Citronellal; (-)-Citronellol; Myrtenol; Myrtenal; Myrtenic acid; Pinocarveol; trans-2-Methyl-5-isopropylhexa-2,5-dienal; trans-2-Methyl-5-isopropylhexa-2,5-dienoic acid; cis-2-Methyl-5-isopropylhexa-2,5-dienoic acid; trans-2-Methyl-5-isopropylhexa-2,5-dienoyl-CoA; cis-2-Methyl-5-isopropylhexa-2,5-dienoyl-CoA; 3-Hydroxy-2,6-dimethyl-5-methylene-heptanoyl-CoA; 2,6-Dimethyl-5-methylene-3-oxo-heptanoyl-CoA; 3-Isopropylbut-3-enoyl-CoA; 3-Isopropyl-3-butenoic acid; Geranic acid; Citronellate; Citronellyl-CoA; trans-Geranyl-CoA; 7-Methyl-3-oxo-6-octenoyl-CoA; (2E)-5-Methylhexa-2,4-dienoyl-CoA; 3-Hydroxy-5-methylhex-4-enoyl-CoA; 5-Methylhex-4-enoyl-CoA; 5-Methyl-3-oxo-4-hexenoyl-CoA; [(1R)-2,2,3-Trimethyl-5-oxocyclopent-3-enyl]acetate; Bornane-2,6-dione; [(2R)-3,3,4-Trimethyl-6-oxo-3,6-dihydro-1H-pyran-2-yl]acetyl-CoA; (+)-6-exo-Hydroxycamphor; (+)-6-endo-Hydroxycamphor; [(1S)-4-Hydroxy-2,2,3-trimethylcyclopent-3-enyl]acetate; (-)-Bornane-2,5-dione; (-)-5-Oxo-1,2-campholide; (-)-3-exo-Hydroxycamphor

## Related pathways
  Valine, leucine and isoleucine degradation
